Organism: Sphingobacterium wenxiniae. Proteins placed by automatic annotation (unreviewed entries).

Sub-pathway: glutaryl-CoA from L-lysine
Step 6 of 6: dihydrolipoyllysine-residue succinyltransferase (EC 2.3.1.61). Genes: SAMN05660206_105178 (A0A1I6T0H7)
  N(6)-[(R)-dihydrolipoyl]-L-lysyl-[protein] + succinyl-CoA = N(6)-[(R)-S(8)-succinyldihydrolipoyl]-L-lysyl-[protein] + CoA [RHEA:15213]

Pathway: L-lysine degradation via saccharopine pathway (amino-acid degradation) in Sphingobacterium wenxiniae.
